Pentose and glucuronate interconversion in Micromonospora zingiberis

Class: Carbohydrate metabolism. Proteins placed by automatic annotation (unreviewed entries).

Member: glucuronate isomerase (EC 5.3.1.12). Genes: uxaC (E0H26_09100, A0A4R0GNN3)
  aldehydo-D-galacturonate = keto-D-tagaturonate [RHEA:27702]
  D-glucuronate = D-fructuronate [RHEA:13049]
